Organism: Acidipropionibacterium jensenii. Proteins placed by automatic annotation (unreviewed entries).

Sub-pathway: menaquinol from 1,4-dihydroxy-2-naphthoate
Step 1 of 2: 1,4-dihydroxy-2-naphthoate polyprenyltransferase (EC 2.5.1.74). Genes: menA (NCTC13652_02171, A0A3S5EVB6)
  an all-trans-polyprenyl diphosphate + 1,4-dihydroxy-2-naphthoate + H(+) = a 2-demethylmenaquinol + CO2 + diphosphate [RHEA:26478]
Step 2 of 2: demethylmenaquinone methyltransferase (EC 2.1.1.163). Genes: ubiE_2 (NCTC13652_02175, A0A3Q9UJU2)
  a 2-demethylmenaquinol + S-adenosyl-L-methionine = a menaquinol + S-adenosyl-L-homocysteine + H(+) [RHEA:42640]

Not placed at a step:
Member: o-succinylbenzoate synthase (EC 4.2.1.113). Genes: catB (NCTC13652_00589, A0A3S4UWD6)
  (1R,6R)-6-hydroxy-2-succinyl-cyclohexa-2,4-diene-1-carboxylate = 2-succinylbenzoate + H2O [RHEA:10196]
Member: 2-succinyl-5-enolpyruvyl-6-hydroxy-3-cyclohexene-1-carboxylic-acid synthase (EC 2.2.1.9). Genes: menD (NCTC13652_00588, A0A448NWT5)
  isochorismate + 2-oxoglutarate + H(+) = 5-enolpyruvoyl-6-hydroxy-2-succinyl-cyclohex-3-ene-1-carboxylate + CO2 [RHEA:25593]
Member: 1,4-dihydroxy-2-naphthoyl-CoA synthase (EC 4.1.3.36). Genes: menB (NCTC13652_00583, A0A3S5EV29)
  2-succinylbenzoyl-CoA + H(+) = 1,4-dihydroxy-2-naphthoyl-CoA + H2O [RHEA:26562]
Other members. Genes: menC (NCTC13652_02828, A0A448P313)

Pathway: menaquinone biosynthesis (quinol/quinone metabolism) in Acidipropionibacterium jensenii.
